A KEGG organism pathway
Organism: Nannospalax galili (Upper Galilee mountains blind mole rat) (Eukaryotes > Animals > Mammals > Rodents)
The steps and any description are KEGG's general ones. This genome's genes are matched to them by orthology.

[Interactions and regulation (reference wiring, genes placed by orthology)]
- L-Glutamate activates Grm2/Grm3.
- Grm2/Grm3 activates Gnai1 group (Gnai1, Gnai3, Gnai2, 103724646 [GNAI]).
- Gnai1 group inhibits Adcy5.
- Adcy5 activates 3',5'-Cyclic AMP.
- 3',5'-Cyclic AMP activates Prkacb/Prkaca.
- Dopamine activates Drd1 and Drd2.
- Drd2 activates Gnai1 group.
- Drd1 activates Gnas/103741466 [GNAS].
- Gnas/103741466 [GNAS] activates Adcy5.
- Cocaine (USP) inhibits Slc6a3.
- Prkacb/Prkaca activates Creb1 group (Creb1, Atf2, Atf4, Creb3l2, Creb3l3, Creb3, Creb3l1, Creb3l4, Creb5, Atf6b).
- Creb1 group induces expression of Pdyn and Bdnf.
- Gpsm1 inhibits Gnai1 group.
- Rgs9 inhibits Gnai1 group.
- Grin1 group (Grin1, Grin2a, Grin2b, Grin2c, Grin2d, Grin3a, Grin3b) binds Dlg4.
- Cdk5r1 binds Cdk5.
- Cdk5 activates Dlg4 and Ppp1r1b by phosphorylation.
- Ppp1r1b inhibits Prkacb/Prkaca.
- The complex of Jun + Fosb induces expression of Gria2, Nfkb1/Rela and Cdk5.

[Genes]
- Maob (103732590): monoamine oxidase B [K00274; EC 1.4.3.4]
- Maoa (103742177): monoamine oxidase A [K00274; EC 1.4.3.4]
- Th (103738985): tyrosine hydroxylase [K00501; EC 1.14.16.2]
- Ddc (103746991): dopa decarboxylase [K01593; EC 4.1.1.28, 4.1.1.105]
- Cdk5 (103745307): cyclin dependent kinase 5 [K02090; EC 2.7.11.22]
- Nfkb1 (103728077): nuclear factor kappa B subunit 1 [K02580]
- Drd1 (103745410): dopamine receptor D1 [K04144]
- Drd2 (103733868): dopamine receptor D2 [K04145]
- Prkacb (103728095): protein kinase cAMP-activated catalytic subunit beta [K04345; EC 2.7.11.11]
- Prkaca (103751850): protein kinase cAMP-activated catalytic subunit alpha [K04345; EC 2.7.11.11]
- Bdnf (103748489): brain derived neurotrophic factor [K04355]
- Atf4 (103748563): activating transcription factor 4 [K04374]
- Jun (103737138): Jun proto-oncogene, AP-1 transcription factor subunit [K04448]
- Atf2 (103751761): activating transcription factor 2 [K04450]
- Grm2 (103747305): glutamate metabotropic receptor 2 [K04605]
- Grm3 (103725169): glutamate metabotropic receptor 3 [K04606]
- 103724646: guanine nucleotide-binding protein G(i) subunit alpha-2-like [K04630]
- Gnai1 (103732220): G protein subunit alpha i1 [K04630]
- Gnai3 (103747835): G protein subunit alpha i3 [K04630]
- Gnai2 (103750163): G protein subunit alpha i2 [K04630]
- 103741466: neuroendocrine secretory protein 55 [K04632]
- Gnas (103741475): GNAS complex locus [K04632]
- Rela (103724994): RELA proto-oncogene, NF-kB subunit [K04735]
- Slc6a3 (103749676): solute carrier family 6 (neurotransmitter transporter, dopamine) member 3 [K05036]
- Gria2 (103751007): glutamate ionotropic receptor AMPA type subunit 2 [K05198]
- Grin1 (103732604): glutamate ionotropic receptor NMDA type subunit 1 [K05208]
- Grin2a (103731589): glutamate ionotropic receptor NMDA type subunit 2A [K05209]
- Grin2b (103737584): glutamate ionotropic receptor NMDA type subunit 2B [K05210]
- Grin2c (103732757): glutamate ionotropic receptor NMDA type subunit 2C [K05211]
- Grin2d (103743747): glutamate ionotropic receptor NMDA type subunit 2D [K05212]
- Grin3a (103749106): glutamate ionotropic receptor NMDA type subunit 3A [K05213]
- Grin3b (103737348): glutamate ionotropic receptor NMDA type subunit 3B [K05214]
- Creb1 (103744440): cAMP responsive element binding protein 1 [K05870]
- Adcy5 (103741989): adenylate cyclase 5 [K08045; EC 4.6.1.1]
- Slc18a2 (103729298): MFS transporter, DHA1 family, solute carrier family 18 (vesicular amine transporter), member A1/2 [K08155]
- Slc18a1 (103747655): MFS transporter, DHA1 family, solute carrier family 18 (vesicular amine transporter), member A1/2 [K08155]
- Fosb (103749193): FosB proto-oncogene, AP-1 transcription factor subunit [K09029]
- Creb5 (103740829): cAMP responsive element binding protein 5 [K09047]
- Creb3l2 (103726130): cAMP responsive element binding protein 3 like 2 [K09048]
- Creb3l3 (103737277): cAMP responsive element binding protein 3 like 3 [K09048]
- Creb3 (103741536): cAMP responsive element binding protein 3 [K09048]
- Creb3l1 (103748795): cAMP responsive element binding protein 3 like 1 [K09048]
- Creb3l4 (103751688): cAMP responsive element binding protein 3 like 4 [K09048]
- Atf6b (103724413): activating transcription factor 6 beta [K09049]
- Cdk5r1 (103746076): cyclin dependent kinase 5 regulatory subunit 1 [K11716]
- Dlg4 (103752160): discs large MAGUK scaffold protein 4 [K11828]
- Rgs9 (103742207): regulator of G-protein signaling 9 [K13765]
- Ppp1r1b (103743819): protein phosphatase 1 regulatory inhibitor subunit 1B [K15494]
- Gpsm1 (103741204): G-protein signaling modulator 1 [K15839]
- Pdyn (103740703): prodynorphin [K15840]

Name of this pathway: Cocaine addiction - Nannospalax galili (Upper Galilee mountains blind mole rat)
KEGG pathway ngi05030
Class: Human Diseases > Substance dependence
